L-lysine biosynthesis via DAP pathway in Burkholderia multivorans ATCC 17616

Class: Amino-acid biosynthesis. Proteins placed by automatic annotation (unreviewed entries).

Sub-pathway: (S)-tetrahydrodipicolinate from L-aspartate
Step 1 of 4: aspartate kinase (EC 2.7.2.4). Genes: lysC (BMULJ_02048, A0A0H3KFZ0)
  L-aspartate + ATP = 4-phospho-L-aspartate + ADP [RHEA:23776]
Step 2 of 4: aspartate-semialdehyde dehydrogenase (EC 1.2.1.11). Genes: asd (BMULJ_03885, A0A0H3KU20)
  L-aspartate 4-semialdehyde + phosphate + NADP(+) = 4-phospho-L-aspartate + NADPH + H(+) [RHEA:24284]
Step 3 of 4: 4-hydroxy-tetrahydrodipicolinate synthase (EC 4.3.3.7). Genes: dapA (BMULJ_00293, A0A0H3KBT7), dapA (BMULJ_02075, A0A0H3KG09)
  L-aspartate 4-semialdehyde + pyruvate = (2S,4S)-4-hydroxy-2,3,4,5-tetrahydrodipicolinate + H2O + H(+) [RHEA:34171]

Sub-pathway: DL-2,6-diaminopimelate from LL-2,6-diaminopimelate
Step 1 of 1: diaminopimelate epimerase (EC 5.1.1.7). Genes: dapF (BMULJ_00152, A0A0H3KFU2)
  (2S,6S)-2,6-diaminopimelate = meso-2,6-diaminopimelate [RHEA:15393]

Sub-pathway: L-lysine from DL-2,6-diaminopimelate
Step 1 of 1: diaminopimelate decarboxylase (EC 4.1.1.20). Genes: lysA (BMULJ_04793, A0A0H3KN24)
  meso-2,6-diaminopimelate + H(+) = L-lysine + CO2 [RHEA:15101]
